One subsystem of AGORA2 Cryptobacterium curtum DSM 15641, a genome-scale metabolic model of Cryptobacterium curtum DSM 15641, version 2.01: 3 reactions and 1 gene.

1. Acetyl Coenzyme A C-Acetyltransferase, EC 2.3.1.9
   2 Acetyl-CoA <-> Acetoacetyl-CoA + CoA  (cytosol)

2. tryptophan synthase (indoleglycerol phosphate), EC 4.1.2.8, 4.2.1.20
   C-(3-Indolyl)-glycerol 3-phosphate -> Glyceraldehyde 3-phosphate + Indole  (cytosol)
   Genes: g.1643.peg.868

3. tryptophan synthase (indole), EC 4.2.1.122, 4.2.1.20
   Indole + L-serine -> H2O + L-tryptophan  (cytosol)
   Genes: g.1643.peg.868

Subsystem: Tryptophan metabolism